# A0A8I5ZWQ0
Organism: Rattus norvegicus (translated from human by orthology)
Identifier: A0A8I5ZWQ0

Regulation collected from pathway and interaction resources:
Klkb1 activates A0A8I5ZWQ0 [BioGRID, ELM, HINT, HPRD, SIGNOR, SPIKE, Wang; PMID 10464316, 291905, 7686159, 7944388, 27006387, 3650269, 30801944, 500690, 28966616]
A6K8V8 activates A0A8I5ZWQ0 [HPRD, Wang; PMID 12887060]
Krt1 activates A0A8I5ZWQ0 [HPRD, Wang; PMID 10066772]
Signalling regulators without a cited paper, each activates A0A8I5ZWQ0: A6JAL2, A6JAL5, Ctsb, ENSRNOG00000069479, Klk1b3, Klk1c12, Klk1c2, Klk1c3, Klk1c4, Klk1c6, Klk1c9, Klk5l1, Prcp [Wang]
Binding partners, no direction known: A6HND0 [HINT, HPRD; PMID 12598231, 1652157]; F11 [ELM, HINT, HPRD; PMID 27006387, 3650269, 291905, 30801944, 1652157, 3936495]